# D-Amino acid metabolism - Candidatus Kinetoplastidibacterium crithidiae TCC036E
KEGG pathway kct00470
Organism: Candidatus Kinetoplastidibacterium crithidiae TCC036E (Prokaryotes > Bacteria > Betaproteobacteria > Kinetoplastidibacterium)
The steps and any description are KEGG's general ones. This genome's genes are matched to them by orthology.
Class: Metabolism > Metabolism of other amino acids

Reactions
- D-Alanine => D-Alanyl-D-alanine. ATP + 2 D-Alanine <=> ADP + Orthophosphate + D-Alanyl-D-alanine (R01150, EC 6.3.2.4). Catalysed by D-alanine-D-alanine ligase: CDEE_0892.
- D-Glutamate => UDP-N-acetylmuramoyl-L-alanyl-D-glutamate. ATP + UDP-N-acetylmuramoyl-L-alanine + D-Glutamate <=> ADP + Orthophosphate + UDP-N-acetylmuramoyl-L-alanyl-D-glutamate (R02783, EC 6.3.2.9). Catalysed by UDP-N-acetylmuramoylalanine--D-glutamate ligase: CDEE_0896.
- D-Phenylalanine => Phenylpyruvate. D-Phenylalanine + H2O + Quinone <=> Phenylpyruvate + Ammonia + Hydroquinone (R01374, EC 1.4.5.1). Catalysed by D-amino-acid dehydrogenase: CDEE_0679.
- LL-2,6-Diaminoheptanedioate <=> meso-2,6-Diaminoheptanedioate (R02735, EC 5.1.1.7). Catalysed by diaminopimelate epimerase: CDEE_0126.
- meso-2,6-Diaminoheptanedioate => L-Lysine. meso-2,6-Diaminoheptanedioate <=> L-Lysine + CO2 (R00451, EC 4.1.1.20). Catalysed by diaminopimelate decarboxylase: CDEE_0152.
